Organism: Danio rerio

Inferred computationally, by protein orthology, from the curated human pathway; names of forms and residue numbers follow that pathway's proteins.

Steps in order:

1. AKT phosphorylates FOXO transcription factors
Equation: FOXO1,FOXO3,FOXO4,(FOXO6) + 3 ATP -> 3 ADP + p-T24,S256,S319-FOXO1,p-T32,S253,S315-FOXO3,p-T32,S197,S262-FOXO4,(p-T26,S184-FOXO6)
Location: nucleoplasm
Enzyme or catalyst: Active AKT, protein serine/threonine kinase activity (EC 2.7.11.-)
Where:
  FOXO1,FOXO3,FOXO4,(FOXO6) = any of foxo1a, foxo3b, FOXO4, foxo6b
  p-T24,S256,S319-FOXO1,p-T32,S253,S315-FOXO3,p-T32,S197,S262-FOXO4,(p-T26,S184-FOXO6) = any of phospho-foxo1a {O-phospho-L-threonine at 24, O-phospho-L-serine at 256, O-phospho-L-serine at 319}, phospho-foxo3b {O-phospho-L-serine at 253, O-phospho-L-serine at 315, O-phospho-L-threonine at 32}, phospho-foxo4, phospho-foxo6b
  phospho-foxo4: with O-phospho-L-serine at 197, O-phospho-L-serine at 262, O-phospho-L-threonine at 32
  phospho-foxo6b: with O-phospho-L-threonine at 26, O-phospho-L-serine at 184
  Active AKT = any of p-T308,S473-AKT1 (akt3b), p-T309,S474-AKT2 (akt2), p-T305,S472-AKT3 (akt3b)
  p-T308,S473-AKT1 (akt3b): with O-phospho-L-threonine at 308, O-phospho-L-serine at 473
  p-T309,S474-AKT2 (akt2): with O-phospho-L-threonine at 309, O-phospho-L-serine at 474
  p-T305,S472-AKT3 (akt3b): with O-phospho-L-threonine at 305, O-phospho-L-serine at 472
References, PMID: 10358075, 15987244, 28866049, 10102273, 12857750
Followed by: step 2

2. AKT-phosphorylated FOXO1,FOXO3,FOXO4 translocate to the cytosol
Equation: p-T24,S256,S319-FOXO1,p-T32,S253,S315-FOXO3,p-T32,S197,S262-FOXO4 [nucleoplasm] -> p-T24,S256,S319-FOXO1,p-T32,S253,S315-FOXO3,p-T32,S197,S262-FOXO4 [cytosol]
Where:
  p-T24,S256,S319-FOXO1,p-T32,S253,S315-FOXO3,p-T32,S197,S262-FOXO4 = any of phospho-foxo1a {O-phospho-L-threonine at 24, O-phospho-L-serine at 256, O-phospho-L-serine at 319}, phospho-foxo3b {O-phospho-L-serine at 253, O-phospho-L-serine at 315, O-phospho-L-threonine at 32}, phospho-foxo4
References, PMID: 10358075, 16114898, 15987244, 10102273, 16272144, 12857750
Followed by: step 4, step 3

3. 14-3-3 proteins bind AKT-phosphorylated FOXO1
Equation: phospho-foxo1a {O-phospho-L-threonine at 24, O-phospho-L-serine at 256, O-phospho-L-serine at 319} + YWHAZ dimer,YWHAQ dimer,YWHAG dimer,YWHAB dimer -> p-T24,S256,S319-FOXO1:YWHAZ,YWHAQ,YWHAG,YWHAB
Location: cytosol
Where:
  YWHAZ dimer,YWHAQ dimer,YWHAG dimer,YWHAB dimer = any of YWHAQ dimer, YWHAG dimer, YWHAB dimer
  YWHAQ dimer = complex of 2 ywhaqb(1-245)
  YWHAG dimer = complex of 2 Homologues of YWHAG
  Homologues of YWHAG = any of ywhag2, ywhag1
  YWHAB dimer = complex of 2 Homologues of YWHAB
  Homologues of YWHAB = any of ywhaba, ywhabb
  p-T24,S256,S319-FOXO1:YWHAZ,YWHAQ,YWHAG,YWHAB = complex of phospho-foxo1a {O-phospho-L-threonine at 24, O-phospho-L-serine at 256, O-phospho-L-serine at 319}, YWHAZ dimer,YWHAQ dimer,YWHAG dimer,YWHAB dimer
References, PMID: 11237865

4. 14-3-3 proteins bind AKT-phosphorylated FOXO3
Equation: YWHAZ dimer,YWHAQ dimer,SFN dimer + phospho-foxo3b {O-phospho-L-serine at 253, O-phospho-L-serine at 315, O-phospho-L-threonine at 32} -> p-T32,S253,S315-FOXO3:YWHAZ,YWHAQ,SFN
Location: cytosol
Where:
  YWHAZ dimer,YWHAQ dimer,SFN dimer = any of SFN dimer, YWHAQ dimer
  SFN dimer = complex of 2 Homologues of SFN
  Homologues of SFN = any of ywhaqa, ywhaqb(1-248)
  p-T32,S253,S315-FOXO3:YWHAZ,YWHAQ,SFN = complex of YWHAZ dimer,YWHAQ dimer,SFN dimer, phospho-foxo3b {O-phospho-L-serine at 253, O-phospho-L-serine at 315, O-phospho-L-threonine at 32}
References, PMID: 14701673, 10102273

Genes (12): akt2, akt3b, foxo1a, foxo3b, foxo4, foxo6b, ywhaba, ywhabb, ywhag1, ywhag2, ywhaqa, ywhaqb

These steps make up the pathway: Regulation of localization of FOXO transcription factors
Reactome R-DRE-9614399

Parent pathway: FOXO-mediated transcription

References, PMID: 10358075, 16114898, 14701673, 15987244, 11237865, 10102273, 10217147, 19416966, 17244620, 12857750